# Glycolysis / Gluconeogenesis - Streptococcus cristatus
KEGG pathway soi00010
Organism: Streptococcus cristatus (Prokaryotes > Bacteria > Bacilli > Streptococcus)
Derived from the reference map by orthology, which does not show that the pathway is active here.
Class: Metabolism > Carbohydrate metabolism

Glycolysis is the process of converting glucose into pyruvate and generating small amounts of ATP (energy) and NADH (reducing power). It is a central pathway that produces important precursor metabolites: six-carbon compounds of glucose-6P and fructose-6P and three-carbon compounds of glycerone-P, glyceraldehyde-3P, glycerate-3P, phosphoenolpyruvate, and pyruvate. Acetyl-CoA, another important precursor metabolite, is produced by oxidative decarboxylation of pyruvate. When the enzyme genes of this pathway are examined in completely sequenced genomes, the reaction steps of three-carbon compounds from glycerone-P to pyruvate form a conserved core module, which is found in almost all organisms and which sometimes contains operon structures in bacterial genomes. Gluconeogenesis is a synthesis pathway of glucose from noncarbohydrate precursors. It is essentially a reversal of glycolysis with minor variations of alternative paths.

## Glycolysis (Embden-Meyerhof pathway), glucose => pyruvate (module M00001, complete in this genome)
1. alpha-D-Glucose => alpha-D-Glucose 6-phosphate. ATP + alpha-D-Glucose <=> ADP + alpha-D-Glucose 6-phosphate (R01786, EC 2.7.1.2). Catalysed by glucokinase: I872_03055.
2. alpha-D-Glucose 6-phosphate <=> D-Fructose 6-phosphate (R13199, EC 5.3.1.9). Catalysed by glucose-6-phosphate isomerase: pgi (I872_09600).
3. D-Fructose 6-phosphate => D-Fructose 1,6-bisphosphate. ATP + D-Fructose 6-phosphate <=> ADP + D-Fructose 1,6-bisphosphate (R00756, EC 2.7.1.11). Catalysed by 6-phosphofructokinase 1: I872_06895.
4. D-Fructose 1,6-bisphosphate <=> Glycerone phosphate + D-Glyceraldehyde 3-phosphate (R01068, EC 4.1.2.13). Catalysed by fructose-bisphosphate aldolase, class II: I872_08015.
5. Glycerone phosphate <=> D-Glyceraldehyde 3-phosphate. D-Glyceraldehyde 3-phosphate <=> Glycerone phosphate (R01015, EC 5.3.1.1). Catalysed by triosephosphate isomerase (TIM): tpiA (I872_02720).
6. D-Glyceraldehyde 3-phosphate <=> 3-Phospho-D-glyceroyl phosphate. D-Glyceraldehyde 3-phosphate + Orthophosphate + NAD+ <=> 3-Phospho-D-glyceroyl phosphate + NADH + H+ (R01061, EC 1.2.1.12). Catalysed by glyceraldehyde 3-phosphate dehydrogenase (phosphorylating): I872_09155.
7. 3-Phospho-D-glyceroyl phosphate <=> 3-Phospho-D-glycerate. ATP + 3-Phospho-D-glycerate <=> ADP + 3-Phospho-D-glyceroyl phosphate (R01512, EC 2.7.2.3). Catalysed by phosphoglycerate kinase: pgk (I872_09145).
8. 3-Phospho-D-glycerate <=> 2-Phospho-D-glycerate. 2-Phospho-D-glycerate <=> 3-Phospho-D-glycerate (R01518, EC 5.4.2.11). Catalysed by 2,3-bisphosphoglycerate-dependent phosphoglycerate mutase: gpmA (I872_05550).
9. 2-Phospho-D-glycerate <=> Phosphoenolpyruvate. 2-Phospho-D-glycerate <=> Phosphoenolpyruvate + H2O (R00658, EC 4.2.1.11). Catalysed by enolase 1/2/3: eno (I872_02875).
10. Phosphoenolpyruvate => Pyruvate. ATP + Pyruvate <=> ADP + Phosphoenolpyruvate (R00200, EC 2.7.1.40). Catalysed by pyruvate kinase: I872_06890.

## Pyruvate oxidation, pyruvate => acetyl-CoA (module M00307, complete in this genome)
1. Pyruvate + Thiamin diphosphate => 2-(alpha-Hydroxyethyl)thiamine diphosphate. Pyruvate + Thiamin diphosphate <=> 2-(alpha-Hydroxyethyl)thiamine diphosphate + CO2 (R00014, EC 1.2.4.1). Catalysed by pyruvate dehydrogenase E1 component subunit alpha: I872_04535; pyruvate dehydrogenase E1 component subunit beta: I872_04530.
2. 2-(alpha-Hydroxyethyl)thiamine diphosphate + Enzyme N6-(lipoyl)lysine <=> [Dihydrolipoyllysine-residue acetyltransferase] S-acetyldihydrolipoyllysine + Thiamin diphosphate (R03270, EC 1.2.4.1). Catalysed by pyruvate dehydrogenase E1 component subunit alpha: I872_04535; pyruvate dehydrogenase E1 component subunit beta: I872_04530.
3. [Dihydrolipoyllysine-residue acetyltransferase] S-acetyldihydrolipoyllysine <=> Acetyl-CoA + Enzyme N6-(dihydrolipoyl)lysine. Acetyl-CoA + Enzyme N6-(dihydrolipoyl)lysine <=> CoA + [Dihydrolipoyllysine-residue acetyltransferase] S-acetyldihydrolipoyllysine (R02569, EC 2.3.1.12). Catalysed by pyruvate dehydrogenase E2 component (dihydrolipoyllysine-residue acetyltransferase): I872_04525.
  Alternative to steps 1-3: Pyruvate => Acetyl-CoA. Pyruvate + CoA + NAD+ <=> Acetyl-CoA + CO2 + NADH + H+ (R00209, EC 1.2.1.104). Catalysed by pyruvate dehydrogenase E1 component subunit alpha: I872_04535; pyruvate dehydrogenase E1 component subunit beta: I872_04530; dihydrolipoyl dehydrogenase: I872_04520; pyruvate dehydrogenase E2 component (dihydrolipoyllysine-residue acetyltransferase): I872_04525.
4. Enzyme N6-(dihydrolipoyl)lysine <=> Enzyme N6-(lipoyl)lysine. Enzyme N6-(dihydrolipoyl)lysine + NAD+ <=> Enzyme N6-(lipoyl)lysine + NADH + H+ (R07618, EC 1.8.1.4). Catalysed by dihydrolipoyl dehydrogenase: I872_04520.

## Further reactions
  Oxaloacetate => Phosphoenolpyruvate. ATP + Oxaloacetate <=> ADP + Phosphoenolpyruvate + CO2 (R00341, EC 4.1.1.49). Catalysed by phosphoenolpyruvate carboxykinase (ATP): I872_07295.
  alpha-D-Glucose <=> beta-D-Glucose (R01602, EC 5.1.3.3). Catalysed by aldose 1-epimerase: I872_00215.
  beta-D-Glucose => beta-D-Glucose 6-phosphate. ATP + beta-D-Glucose <=> ADP + beta-D-Glucose 6-phosphate (R01600, EC 2.7.1.2). Catalysed by glucokinase: I872_03055.
  alpha-D-Glucose 6-phosphate <=> beta-D-Glucose 6-phosphate (R02739, EC 5.3.1.9). Catalysed by glucose-6-phosphate isomerase: pgi.
  alpha-D-Glucose 6-phosphate <=> beta-D-Fructose 6-phosphate (R02740, EC 5.3.1.9). Catalysed by glucose-6-phosphate isomerase: pgi.
  D-Glyceraldehyde 3-phosphate => 3-Phospho-D-glycerate. D-Glyceraldehyde 3-phosphate + NADP+ + H2O <=> 3-Phospho-D-glycerate + NADPH + H+ (R01058, EC 1.2.1.9). Catalysed by glyceraldehyde-3-phosphate dehydrogenase (NADP+): I872_02360.
  (S)-Lactate <=> Pyruvate. (S)-Lactate + NAD+ <=> Pyruvate + NADH + H+ (R00703, EC 1.1.1.27). Catalysed by L-lactate dehydrogenase: ldh (I872_04835).
  Ethanol <=> Acetaldehyde. Ethanol + NAD+ <=> Acetaldehyde + NADH + H+ (R00754, EC 1.1.1.1). Catalysed by acetaldehyde dehydrogenase / alcohol dehydrogenase: I872_00255.
  D-Glucose 1-phosphate <=> alpha-D-Glucose 6-phosphate (R00959, EC 5.4.2.2). Catalysed by phosphoglucomutase: I872_04700.
  Salicin 6-phosphate => beta-D-Glucose 6-phosphate. Salicin 6-phosphate + H2O <=> Salicyl alcohol + beta-D-Glucose 6-phosphate (R05134, EC 3.2.1.86). Catalysed by 6-phospho-beta-glucosidase: I872_07245, I872_09295, I872_10355.
  Arbutin 6-phosphate => beta-D-Glucose 6-phosphate. Arbutin 6-phosphate + H2O <=> Hydroquinone + beta-D-Glucose 6-phosphate (R05133, EC 3.2.1.86). Catalysed by 6-phospho-beta-glucosidase: I872_07245, I872_09295, I872_10355.

## Modules complete in this genome
  Glycolysis, core module involving three-carbon compounds (M00002)
  Glycolysis (Embden-Meyerhof pathway), glucose => pyruvate (M00001)
  Pyruvate oxidation, pyruvate => acetyl-CoA (M00307)
